# AT1G68200 targets

Organism: Arabidopsis thaliana
Source: PlantRegMap
Method: promoter scan with the factor's binding motif, no further support

Genes with the motif in their promoter (312):
AATP1, ACA11, ACA4, ACP5, ACR11, ACX4, ADC2, AKR2, AP19, APL1, ASP3, AT1G02330, AT1G03070, AT1G05980, AT1G07280, AT1G10110, AT1G12100, AT1G14460, AT1G16870, AT1G17360, AT1G17520, AT1G18660, AT1G22600, AT1G23100, AT1G28030,
AT1G30590, AT1G32920, AT1G33780, AT1G34418, AT1G34640, AT1G35617, AT1G43580, AT1G45248, AT1G48170, AT1G49330, AT1G49360, AT1G51840, AT1G52905, AT1G55590, AT1G59722, AT1G59865, AT1G62270, AT1G65810, AT1G67350, AT1G67850, AT1G68230, AT1G70450, AT1G70750, AT1G72130, AT1G72510,
AT1G72620, AT1G73920, AT1G75920, AT1G79010, AT1G80130, AT2G04090, AT2G04280, AT2G05752, AT2G05755, AT2G06002, AT2G07719, AT2G07820, AT2G14288, AT2G14460, AT2G16760, AT2G17760, AT2G21430, AT2G21720, AT2G22400, AT2G22821, AT2G25964, AT2G26135, AT2G27260, AT2G30220, AT2G30320,
AT2G31141, AT2G32295, AT2G33360, AT2G34820, AT2G35736, AT2G35738, AT2G36485, AT2G39415, AT2G40420, AT2G41250, AT2G45260, AT2G47350, AT3G01435, AT3G06240, AT3G09040, AT3G09050, AT3G09760, AT3G11470, AT3G13410, AT3G13420, AT3G16160, AT3G17710, AT3G18260, AT3G18330, AT3G18680,
AT3G19810, AT3G20430, AT3G23020, AT3G26782, AT3G28900, AT3G31950, AT3G41761, AT3G42148, AT3G42780, AT3G43170, AT3G43574, AT3G45540, AT3G49990, AT3G50040, AT3G55240, AT3G56300, AT3G56570, AT3G59640, AT3G60200, AT3G60440, AT3G61100, AT3G61105, AT3G61160, AT3G62780, AT4G00905,
AT4G00990, AT4G01935, AT4G03020, AT4G03298, AT4G04078, AT4G04670, AT4G05136, AT4G06583, AT4G07408, AT4G08351, AT4G14615, AT4G15955, AT4G16030, AT4G16447, AT4G17070, AT4G17760, AT4G17910, AT4G17990, AT4G18593, AT4G20930, AT4G27395, AT4G29690, AT4G32670, AT4G33540, AT4G34960,
AT4G36790, AT4G38940, AT5G02520, AT5G03000, AT5G03550, AT5G04060, AT5G04610, AT5G05985, AT5G07890, AT5G07900, AT5G09850, AT5G13950, AT5G14590, AT5G14600, AT5G15480, AT5G19230, AT5G19480, AT5G19490, AT5G19500, AT5G19720, AT5G19920, AT5G22580, AT5G26110, AT5G27790, AT5G27800,
AT5G28450, AT5G36210, AT5G38350, AT5G39895, AT5G41350, AT5G42010, AT5G42660, AT5G43020, AT5G44000, AT5G44940, AT5G45360, AT5G45410, AT5G46200, AT5G46630, AT5G49040, AT5G49050, AT5G49640, AT5G50220, AT5G51795, AT5G52882, AT5G53592, AT5G55840, AT5G56260, AT5G58005, AT5G61490,
AT5G61680, AT5G62570, AT5G64830, AT5G65560, ATE1, ATHXK4, ATK4, ATMG00610, BCAT-2, BIOF, CAM3, CAT7, CBL2, CCB4, CCS, CLS, COR413-PM2, CPK15, CRY2, CYP702A8, CYP77A5P, CYP86A4, CYP94B2, DAZ1, DSPTP1,
E2F1, EBP, emb1513, EMB2654, EMB2763, EMB3111, EMB3147, ETC2, EULS3, FER, FOLT1, FRA3, GSTZ1, GTE7, HR2, HSF1, HTA7, ICME-LIKE1, IRX1, JOSL, KUP5, Lhca5, LPP3, MAC5B, MCM10,
MCM8, MEE18, MEE51, MIR158b, NADP-ME3, NUDT21, ORG4, PAP13, PCNA2, PEX10, PEX11A, PGPS2, PHB2, PI-4KBETA2, PI4K GAMMA 1, PIN1AT, PLA2-BETA, PMT5, POLD3, PP2-B11, PPa1, PSK2, PUB12, PWP2, PYL7,
QSOX2, RCY1, REN1, RFC1, RIBA3, RING1, RKF2, ROPGEF9, rpl14, RPL18AA, RRF, RS27A, RS31a, RSZ21, SCPL15, SECE1, SGP2, SLO1, smB, SPIK, SRS4, SUC2, SUVH4, SVR1, TAF12,
TBL8, TGA6, THO1, TRB3, TTL4, U1A, UBQ1, UDG4, UMAMIT1, VDAC2, WPP2, XPB2

Family: C3H
Product: Zinc finger C-x8-C-x5-C-x3-H type family protein
